Organism: Halostagnicola larsenii XH-48, genome GCF_000517625.1 (Euryarchaeota); 20 of 24 orthologous groups of one pathway present.

- CysG, Uroporphyrinogen-III C-methyltransferase (COG0007; EC 2.1.1.107): HALLA_RS00265 (WP_049953949.1, 270 aa)
- CobF, Precorrin-2 methylase (COG2243; EC 2.1.1.130): HALLA_RS05020 (WP_049952354.1, 270 aa)
- CobJ, Precorrin-3B methylase (COG1010; EC 2.1.1.131): HALLA_RS05000 (WP_049952350.1, 329 aa), HALLA_RS05005 (WP_049952351.1, 304 aa)
- CobM, Precorrin-4 methylase (COG2875; EC 2.1.1.133;EC 2.1.1.271): HALLA_RS05015 (WP_049952353.1, 312 aa)
- CobL, Precorrin-6B methylase 1 (COG2241; EC 2.1.1.132): HALLA_RS05040 (WP_049952357.1, 264 aa)
- CobL, Precorrin-6B methylase 2 (COG2242; EC 2.1.1.132): HALLA_RS05025 (WP_049952355.1, 214 aa)
- CobH, Precorrin-8X methylmutase CbiC/CobH (COG2082; EC 5.4.99.61): HALLA_RS05045 (WP_049952358.1, 263 aa)
- CobB, Cobyrinic acid a,c-diamide synthase (COG1797; EC 6.3.5.9;EC6.3.5.11): HALLA_RS05030 (WP_049954002.1, 433 aa)
- CobN, Cobalamin biosynthesis protein CobN, Mg-chelatase (COG1429; EC 6.6.1.2): HALLA_RS05050 (WP_049952359.1, 1302 aa)
- CobT2, Cobalamin biosynthesis cobaltochelatase CobT subunit (COG4547; EC 6.6.1.2): HALLA_RS00060 (WP_049951480.1, 368 aa)
- BtuR, ATP:corrinoid adenosyltransferase (COG2109; EC 2.5.1.17): HALLA_RS18380 (WP_049954965.1, 229 aa)
- PduO, Cob(II)alamin adenosyltransferase (COG2096; EC 2.5.1.17): HALLA_RS06320 (WP_049952591.1, 177 aa)
- CobQ, Cobyric acid synthase (COG1492; EC 6.3.5.10): HALLA_RS18375 (WP_049954964.1, 532 aa)
- CbiB, Cobalamin biosynthesis protein CobD/CbiB (COG1270; EC 6.3.1.10): HALLA_RS10440 (WP_084568986.1, 344 aa)
- CobY, GTP:adenosylcobinamide-phosphate guanylyltransferase (COG2266; EC 2.7.7.62): HALLA_RS10430 (WP_049953292.1, 201 aa)
- CobS, Cobalamin synthase CobS (adenosylcobinamide-GDP ribazoletransferase) (COG0368; EC 2.7.8.26): HALLA_RS10435 (WP_049953293.1, 252 aa)
- SirB, Sirohydrochlorin ferrochelatase (COG2138; EC 4.99.1.3): HALLA_RS04790 (WP_049952311.1, 293 aa), HALLA_RS04985 (WP_049952347.1, 406 aa)
- CbiG, Cobalt-precorrin 5A hydrolase (COG2073; EC 3.7.1.12): HALLA_RS05010 (WP_049952352.1, 336 aa)
- CobT, NaMN:DMB phosphoribosyltransferase (COG2038; EC 2.4.2.21): HALLA_RS10425 (WP_049953291.1, 346 aa)
- CbiZ, Adenosylcobinamide hydrolase (COG1865; EC 3.5.1.90): HALLA_RS10415 (WP_049954078.1, 294 aa)
Not found in this genome: CobK (COG2099), CobU (COG2087), CbiK (COG4822), CbiD (COG1903)

Pathway or system: Cobalamine/B12 biosynthesis.
